# Protein translocation > nucleus > nucleocytoplasmic transport > nuclear pore complex (NPC) > outer ring > scaffold nucleoporin (SEH1)

Organism: Populus trichocarpa
Source: MapMan bin assignment (PLAZA 5.0)

Genes assigned to this bin (1):
- LOC7497837 (protein SEH1)

Identifier: 23.5.1.1.1.7
Parent bin: Protein translocation > nucleus > nucleocytoplasmic transport > nuclear pore complex (NPC) > outer ring
